Organism: Parabacteroides goldsteinii dnLKV18
Category: Metabolite Pathway / Metabolic
Propagated by homology from SMP0000851

Description:
E. coli lipid A is synthesized on the cytoplasmic surface of the inner membrane. Starting with either the fructose 6-phosphate produced by glycolysis and pyruvate dehydrogenase or obtained from the interaction with D-fructose interacting with a mannose PTS permease. Fructose 6-phosphate interacts with L-glutamine through a D-fructose-6-phosphate aminotransferase resulting into a L-glutamic acid and a glucosamine 6-phosphate. The latter compound is isomerized through a phosphoglucosamine mutase resulting a glucosamine 1-phosphate. This compound is acetylated, interacting with acetyl-CoA through a bifunctional protein glmU resulting in a Coenzyme A, hydrogen ion and N-acetyl-glucosamine 1-phosphate. The latter interacts with UTP and hydrogen ion through the bifunctional protein glmU resulting in a pyrophosphate and a UDP-N-acetylglucosamine. UDP-N-acetylglucosamine iinteracts with (3R)-3-hydroxymyristoyl-[acp] through an UDP-N-acetylglucosamine acyltransferase resulting in a holo-[acp] and a UDP-3-O[(3R)-3-hydroxymyristoyl]-N-acetyl-alpha-D-glucosamine. The latter continues and reacts with water through UDP-3-O-acyl-N-acetylglucosamine deacetylase resulting in an acetic acid and UDP-3-O-(3-hydroxymyristoyl)-α-D-glucosamine. The latter compound interacts with (3R)-3-hydroxymyristoyl-[acp] through UDP-3-O-(R-3-hydroxymyristoyl)-glucosamine N-acyltransferase releasing a hydrogen ion, a holo-acp and UDP-2-N,3-O-bis[(3R)-3-hydroxytetradecanoyl]-α-D-glucosamine. The latter compound is hydrolase by interacting with water and a UDP-2,3-diacylglucosamine hydrolase resulting in UMP, hydrogen ion and 2,3-bis[(3R)-3-hydroxymyristoyl]-α-D-glucosaminyl 1-phosphate. The latter interacts with a UDP-2-N,3-O-bis[(3R)-3-hydroxytetradecanoyl]-α-D-glucosamine through a lipid A disaccharide synthase resulting in a release of UDP, hydrogen ion and a lipid A disaccharide. The lipid A disaccharide is phosphorylated by an ATP mediated tetraacyldisaccharide 4'-kinase resulting in the release of hydrogen ion and lipid IVA. A D-ribulose 5-phosphate is isomerized with D-arabinose 5-phosphate isomerase 2 resulting in a D-arabinose 5-phosphate. D-arabinose 5-phosphate interacts with water and phosphoenolpyruvic acid through a 3-deoxy-D-manno-octulosonate 8-phosphate synthase resulting in the release of phosphate and 3-deoxy-D-manno-octulosonate 8-phosphate. This compound interacts with water through a 3-deoxy-D-manno-octulosonate 8-phosphate phosphatase thus releasing a phosphate and a 3-deoxy-D-manno-octulosonate. The latter compound interacts with CTP through a 3-deoxy-D-manno-octulosonate cytidylyltransferase resulting in a pyrophosphate and CMP-3-deoxy-α-D-manno-octulosonate. CMP-3-deoxy-α-D-manno-octulosonate and lipid IVA interact with each other through a KDO transferase resulting in CMP, hydrogen ion and alpha-Kdo-(2-->6)-lipid IVA. The latter compound reacts with CMP-3-deoxy-α-D-manno-octulosonate through a KDO transferase resulting in a CMP, hydrogen ion, and a a-Kdo-(2->4)-a-Kdo-(2->6)-lipid IVA. The latter compound can either react with a palmitoleoyl-acp through a palmitoleoyl acyltransferase resulting in the release of a holo-acyl carriere protein and a Kdo2-palmitoleoyl-lipid IVa which in turn reacts with a myristoyl-acp through a myristoyl-acp dependent acyltransferase resulting in a release of a holo-acp and a Kdo2-lipid A, cold adapted, or it can interact with a dodecanoyl-[acp] lauroyl acyltransferase resulting in a holo-[acp] and a (KDO)2-(lauroyl)-lipid IVA. The latter compound reacts with a myristoyl-[acp] through a myristoyl-acyl carrier protein (ACP)-dependent acyltransferase resulting in a holo-[acp], (KDO)2-lipid A. The latter compound reacts with ADP-L-glycero-beta-D-manno-heptose through ADP-heptose:LPS heptosyltransferase I resulting hydrogen ion, ADP, heptosyl-KDO2-lipid A. The latter compound interacts with ADP-L-glycero-beta-D-manno-heptose through ADP-heptose:LPS heptosyltransferase II resulting in ADP, hydrogen ion and (heptosyl)2-Kdo2-lipid A. The latter compound UDP-glucose interacts with (heptosyl)2-Kdo2-lipid A resulting in UDP, hydrogen ion and glucosyl-(heptosyl)2-Kdo2-lipid A. Glucosyl-(heptosyl)2-Kdo2-lipid A (Escherichia coli) is phosphorylated through an ATP-mediated lipopolysaccharide core heptose (I) kinase resulting in ADP, hydrogen ion and glucosyl-(heptosyl)2-Kdo2-lipid A-phosphate. The latter compound interacts with ADP-L-glycero-beta-D-manno-heptose through a lipopolysaccharide core heptosyl transferase III resulting in ADP, hydrogen ion, and glucosyl-(heptosyl)3-Kdo2-lipid A-phosphate. The latter compound is phosphorylated through an ATP-driven lipopolysaccharide core heptose (II) kinase resulting in ADP, hydrogen ion and glucosyl-(heptosyl)3-Kdo2-lipid A-bisphosphate. The latter compound interacts with UDP-alpha-D-galactose through a UDP-D-galactose:(glucosyl)lipopolysaccharide-1,6-D-galactosyltransferase resulting in a UDP, a hydrogen ion and a galactosyl-glucosyl-(heptosyl)3-Kdo2-lipid A-bisphosphate. The latter compound interacts with UDP-glucose through a (glucosyl)LPS α-1,3-glucosyltransferase resulting in a hydrogen ion, a UDP and galactosyl-(glucosyl)2-(heptosyl)3-Kdo2-lipid A-bisphosphate. This compound then interacts with UDP-glucose through a UDP-glucose:(glucosyl)LPS α-1,2-glucosyltransferase resulting in UDP, a hydrogen ion and galactosyl-(glucosyl)3-(heptosyl)3-Kdo2-lipid A-bisphosphate. This compound then interacts with ADP-L-glycero-beta-D-manno-heptose through a lipopolysaccharide core biosynthesis; heptosyl transferase IV; probably hexose transferase resulting in a Lipid A-core. A lipid A-core is then exported into the periplasmic space by a lipopolysaccharide ABC transporter. The lipid A-core is then flipped to the outer surface of the inner membrane by the ATP-binding cassette (ABC) transporter, MsbA. An additional integral membrane protein, YhjD, has recently been implicated in LPS export across the IM. The smallest LPS derivative that supports viability in E. coli is lipid IVA. However, it requires mutations in either MsbA or YhjD, to suppress the normally lethal consequence of an incomplete lipid A . Recent studies with deletion mutants implicate the periplasmic protein LptA, the cytosolic protein LptB, and the IM proteins LptC, LptF, and LptG in the subsequent transport of nascent LPS to the outer membrane (OM), where the LptD/LptE complex flips LPS to the outer surface.

Reactions among these elements:
1. 3-deoxy-D-manno-octulosonate 8-phosphate 	 + Water => Phosphate + 3-deoxy-D-manno-octulosonate; catalyst: 3-deoxy-D-manno-octulosonate 8-phosphate phosphatase
2. lipid A disaccharide 	 + Adenosine triphosphate => Adenosine diphosphate + Hydrogen Ion + lipid IVA; catalyst: tetraacyldisaccharide 4'-kinase
3. Glucosamine 6-phosphate <=> Glucosamine-1P; catalyst: phosphoglucosamine mutase
4. UDP-2-N,3-O-bis[(3R)-3-hydroxytetradecanoyl]-α-D-glucosamine + Water => Uridine 5'-monophosphate + Hydrogen Ion + 2,3-bis[(3R)-3-hydroxymyristoyl]-α-D-glucosaminyl 1-phosphate; catalyst: UDP-2,3-diacylglucosamine hydrolase

Proteins:
Membrane protein; Lipid-A-disaccharide synthase; 3-deoxy-8-phosphooctulonate synthase; 3-deoxy-D-manno-octulosonate 8-phosphate phosphatase; 3-deoxy-manno-octulosonate cytidylyltransferase; 3-deoxy-D-manno-octulosonic acid transferase; Uncharacterized protein; Protein kinase; Transporter; Phosphoglucosamine mutase; Serine acetyltransferase; UDP-3-O-acylglucosamine N-acyltransferase; Lipid A biosynthesis lauroyl acyltransferase; Oxidoreductase; Tetraacyldisaccharide 4'-kinase; UDP-2,3-diacylglucosamine hydrolase; O-acyltransferase; Pyruvate dehydrogenase

Genes in the diagram:
C803_05081, C803_03499, C803_04578, C803_05153, C803_00327

Compounds and other labels in the diagram:
(3R)-3-hydroxymyristoyl-[acp] ; (heptosyl)2-Kdo2-lipid A; (KDO)2-(lauroyl)-lipid IVA; (KDO)2-lipid A; 1,2-Diacyl-sn-glycerol (didodecanoyl, n-C12:0); 2,3-bis[(3R)-3-hydroxymyristoyl]-α-D-glucosaminyl 1-phosphate; 3-deoxy-D-manno-octulosonate; 3-deoxy-D-manno-octulosonate 8-phosphate 	; 4Fe-4S; a-Kdo-(2->4)-a-Kdo-(2->6)-lipid IVA; Acetic acid; Acetyl-CoA; Adenosine diphosphate; Adenosine triphosphate; ADP-L-glycero-β-D-manno-heptose; a holo-[acyl-carrier protein]; CMP-3-deoxy-α-D-manno-octulosonate 	; Coenzyme A; Cytidine monophosphate; Cytidine triphosphate; D-Arabinose 5-phosphate; D-Fructose; D-Ribulose 5-phosphate; dodecanoyl-[acp] ; FAD; Fructose 6-phosphate; galactosyl-(glucosyl)2-(heptosyl)3-Kdo2-lipid A-bisphosphate 	; galactosyl-(glucosyl)3-(heptosyl)3-Kdo2-lipid A-bisphosphate 	; galactosyl-glucosyl-(heptosyl)3-Kdo2-lipid A-bisphosphate 	; Glucosamine-1P; Glucosamine 6-phosphate; glucosyl-(heptosyl)2-Kdo2-lipid A; glucosyl-(heptosyl)2-Kdo2-lipid A-phosphate; glucosyl-(heptosyl)3-Kdo2-lipid A-bisphosphate 	; glucosyl-(heptosyl)3-Kdo2-lipid A-phosphate; heptosyl-Kdo2-lipid A; Hydrogen Ion; L-Glutamic acid; L-Glutamine;  lipid A-core; lipid A disaccharide 	; lipid IVA; Lipopolysaccharide; meso-diaminopimelate;  myristoyl-[acp]; N-Acetyl-glucosamine 1-phosphate; PE(12:0/10:0); Phosphate; Phosphoenolpyruvic acid; phosphoethanolamine-Kdo2-lipid A; Protein; Pyrophosphate; UDP-2-N,3-O-bis[(3R)-3-hydroxytetradecanoyl]-α-D-glucosamine; UDP-3-O-(3-hydroxymyristoyl)-α-D-glucosamine; UDP-3-O-[(3R)-3-hydroxymyristoyl]-N-acetyl-α-D-glucosamine; UDP-D-Galacto-1,4-furanose; UDP-α-D-galactose; Uridine 5'-monophosphate; Uridine diphosphate-N-acetylglucosamine; Uridine diphosphate glucose; Uridine triphosphate; Water; α-Kdo-(2→6)-lipid IVA

Pathway: Lipopolysaccharide Biosynthesis (SMP0401964)